Tryptophan metabolism - Acinetobacter oleivorans
KEGG pathway acd00380
Organism: Acinetobacter oleivorans (Prokaryotes > Bacteria > other Gammaproteobacteria > Acinetobacter)
Derived from the reference map by orthology, which does not show that the pathway is active here.
Class: Metabolism > Amino acid metabolism

Reactions:
* L-Formylkynurenine => L-Kynurenine. L-Formylkynurenine + H2O <=> Formate + L-Kynurenine (R01959, EC 3.5.1.9). Catalysed by arylformamidase: AOLE_08010.
* 3-Hydroxy-L-kynurenine => 3-Hydroxyanthranilate. 3-Hydroxy-L-kynurenine + H2O <=> 3-Hydroxyanthranilate + L-Alanine (R02668, EC 3.7.1.3). Catalysed by kynureninase: AOLE_08000.
* 3-Hydroxyanthranilate => Cinnavalininate. 2 3-Hydroxyanthranilate + 4 Oxygen <=> Cinnavalininate + 2 Superoxide + 2 Hydrogen peroxide + 2 H+ (R02670, EC 1.11.1.21, 1.11.1.6). Catalysed by catalase: AOLE_11770, AOLE_12755; catalase-peroxidase: AOLE_17390.
* (Indol-3-yl)acetamide => Indole-3-acetate. (Indol-3-yl)acetamide + H2O <=> Indole-3-acetate + Ammonia (R03096, EC 3.5.1.4, 3.5.1.-). Catalysed by amidase: AOLE_08520; indoleacetamide hydrolase: AOLE_09280.
* L-Formylkynurenine => Formylanthranilate. L-Formylkynurenine + H2O <=> Formylanthranilate + L-Alanine (R03936, EC 3.7.1.3). Catalysed by kynureninase: AOLE_08000.
* Formylanthranilate => Anthranilate. Formylanthranilate + H2O <=> Formate + Anthranilate (R00988, EC 3.5.1.9). Catalysed by arylformamidase: AOLE_08010.
* L-Kynurenine => Anthranilate. L-Kynurenine + H2O <=> Anthranilate + L-Alanine (R00987, EC 3.7.1.3). Catalysed by kynureninase: AOLE_08000.
* 2-Oxoadipate => Glutaryl-CoA. 2-Oxoadipate + CoA + NAD+ <=> Glutaryl-CoA + CO2 + NADH + H+ (R01933, EC 1.2.1.-). Catalysed by dihydrolipoyl dehydrogenase: AOLE_03725, AOLE_02565, AOLE_10245; 2-oxoglutarate dehydrogenase E2 component (dihydrolipoamide succinyltransferase): AOLE_03720.
* Glutaryl-CoA => Crotonoyl-CoA. Glutaryl-CoA + Electron-transferring flavoprotein <=> Crotonoyl-CoA + Reduced electron-transferring flavoprotein + CO2 (R02488, EC 1.3.8.6). Catalysed by glutaryl-CoA dehydrogenase: AOLE_16165.
* Crotonoyl-CoA => (S)-3-Hydroxybutanoyl-CoA. (S)-3-Hydroxybutanoyl-CoA <=> Crotonoyl-CoA + H2O (R03026, EC 4.2.1.17). Catalysed by enoyl-CoA hydratase: AOLE_12910, AOLE_18800, AOLE_11925; 3-hydroxyacyl-CoA dehydrogenase / enoyl-CoA hydratase / 3-hydroxybutyryl-CoA epimerase: AOLE_02960; 3-hydroxyacyl-CoA dehydrogenase / enoyl-CoA hydratase / 3-hydroxybutyryl-CoA epimerase / enoyl-CoA isomerase: fadB (AOLE_17905).
* (S)-3-Hydroxybutanoyl-CoA => Acetoacetyl-CoA. (S)-3-Hydroxybutanoyl-CoA + NAD+ <=> Acetoacetyl-CoA + NADH + H+ (R01975, EC 1.1.1.35). Catalysed by 3-hydroxyacyl-CoA dehydrogenase / enoyl-CoA hydratase / 3-hydroxybutyryl-CoA epimerase: AOLE_02960; 3-hydroxyacyl-CoA dehydrogenase / enoyl-CoA hydratase / 3-hydroxybutyryl-CoA epimerase / enoyl-CoA isomerase: fadB.
* Acetoacetyl-CoA => Acetyl-CoA. 2 Acetyl-CoA <=> CoA + Acetoacetyl-CoA (R00238, EC 2.3.1.9). Catalysed by acetyl-CoA C-acetyltransferase: AOLE_02965, AOLE_03005, AOLE_06915, AOLE_10115.
* 5-Hydroxy-N-formylkynurenine => 5-Hydroxykynurenine. 5-Hydroxy-N-formylkynurenine + H2O <=> 5-Hydroxykynurenine + Formate (R04911, EC 3.5.1.9). Catalysed by arylformamidase: AOLE_08010.
